Organism: Panicum virgatum
Source: PlantRegMap (part 5 of 13)

Genes with the motif in their promoter, continued:
Pavir.3NG093000, Pavir.3NG093800, Pavir.3NG093900, Pavir.3NG094100, Pavir.3NG094900, Pavir.3NG096900, Pavir.3NG097700, Pavir.3NG097900, Pavir.3NG098100, Pavir.3NG098300, Pavir.3NG098800, Pavir.3NG099700, Pavir.3NG100400, Pavir.3NG100500, Pavir.3NG101200, Pavir.3NG101300, Pavir.3NG101800, Pavir.3NG102400, Pavir.3NG102500, Pavir.3NG102700, Pavir.3NG104200, Pavir.3NG105000, Pavir.3NG105400, Pavir.3NG105600, Pavir.3NG106100,
Pavir.3NG106300, Pavir.3NG108100, Pavir.3NG108200, Pavir.3NG108400, Pavir.3NG108700, Pavir.3NG110300, Pavir.3NG110400, Pavir.3NG111400, Pavir.3NG111600, Pavir.3NG111800, Pavir.3NG112300, Pavir.3NG112400, Pavir.3NG112600, Pavir.3NG112900, Pavir.3NG114400, Pavir.3NG114500, Pavir.3NG115500, Pavir.3NG115600, Pavir.3NG115700, Pavir.3NG115900, Pavir.3NG116000, Pavir.3NG116300, Pavir.3NG116800, Pavir.3NG116900, Pavir.3NG117000,
Pavir.3NG117600, Pavir.3NG118500, Pavir.3NG119200, Pavir.3NG119900, Pavir.3NG121200, Pavir.3NG121300, Pavir.3NG122200, Pavir.3NG123500, Pavir.3NG123700, Pavir.3NG123800, Pavir.3NG124000, Pavir.3NG124300, Pavir.3NG124500, Pavir.3NG124600, Pavir.3NG125300, Pavir.3NG125600, Pavir.3NG126800, Pavir.3NG126900, Pavir.3NG127200, Pavir.3NG127300, Pavir.3NG127700, Pavir.3NG128500, Pavir.3NG128600, Pavir.3NG128700, Pavir.3NG129700,
Pavir.3NG130200, Pavir.3NG130300, Pavir.3NG130700, Pavir.3NG131100, Pavir.3NG131600, Pavir.3NG131800, Pavir.3NG133300, Pavir.3NG133500, Pavir.3NG133600, Pavir.3NG134500, Pavir.3NG134600, Pavir.3NG135000, Pavir.3NG135200, Pavir.3NG135300, Pavir.3NG136700, Pavir.3NG136800, Pavir.3NG137500, Pavir.3NG138100, Pavir.3NG138200, Pavir.3NG138800, Pavir.3NG138900, Pavir.3NG139200, Pavir.3NG140300, Pavir.3NG140400, Pavir.3NG141100,
Pavir.3NG141500, Pavir.3NG141600, Pavir.3NG141700, Pavir.3NG142000, Pavir.3NG142700, Pavir.3NG144100, Pavir.3NG145000, Pavir.3NG145300, Pavir.3NG145500, Pavir.3NG145600, Pavir.3NG145900, Pavir.3NG146100, Pavir.3NG147600, Pavir.3NG147700, Pavir.3NG147900, Pavir.3NG148600, Pavir.3NG148700, Pavir.3NG150300, Pavir.3NG150600, Pavir.3NG151700, Pavir.3NG152700, Pavir.3NG153300, Pavir.3NG154000, Pavir.3NG154500, Pavir.3NG154900,
Pavir.3NG155300, Pavir.3NG155800, Pavir.3NG157600, Pavir.3NG157800, Pavir.3NG159600, Pavir.3NG160900, Pavir.3NG162500, Pavir.3NG162700, Pavir.3NG163400, Pavir.3NG163700, Pavir.3NG164400, Pavir.3NG167100, Pavir.3NG167400, Pavir.3NG168900, Pavir.3NG169000, Pavir.3NG169200, Pavir.3NG169300, Pavir.3NG169700, Pavir.3NG171700, Pavir.3NG173000, Pavir.3NG173200, Pavir.3NG174100, Pavir.3NG174900, Pavir.3NG175700, Pavir.3NG176100,
Pavir.3NG177500, Pavir.3NG178500, Pavir.3NG178900, Pavir.3NG179000, Pavir.3NG179100, Pavir.3NG179300, Pavir.3NG180700, Pavir.3NG181300, Pavir.3NG181900, Pavir.3NG182200, Pavir.3NG183000, Pavir.3NG183800, Pavir.3NG184900, Pavir.3NG185400, Pavir.3NG185500, Pavir.3NG186300, Pavir.3NG187000, Pavir.3NG187100, Pavir.3NG187400, Pavir.3NG187900, Pavir.3NG188400, Pavir.3NG188600, Pavir.3NG188900, Pavir.3NG190000, Pavir.3NG190100,
Pavir.3NG190300, Pavir.3NG190500, Pavir.3NG190700, Pavir.3NG191100, Pavir.3NG191200, Pavir.3NG191900, Pavir.3NG193300, Pavir.3NG194100, Pavir.3NG195000, Pavir.3NG195500, Pavir.3NG195600, Pavir.3NG196600, Pavir.3NG196800, Pavir.3NG197200, Pavir.3NG197800, Pavir.3NG198000, Pavir.3NG198700, Pavir.3NG199300, Pavir.3NG199500, Pavir.3NG200900, Pavir.3NG201200, Pavir.3NG201400, Pavir.3NG202700, Pavir.3NG202800, Pavir.3NG203300,
Pavir.3NG203500, Pavir.3NG203600, Pavir.3NG203800, Pavir.3NG204700, Pavir.3NG205600, Pavir.3NG206000, Pavir.3NG206500, Pavir.3NG206600, Pavir.3NG207200, Pavir.3NG207500, Pavir.3NG208300, Pavir.3NG208500, Pavir.3NG208900, Pavir.3NG209100, Pavir.3NG209900, Pavir.3NG211000, Pavir.3NG211700, Pavir.3NG212200, Pavir.3NG212300, Pavir.3NG212400, Pavir.3NG213100, Pavir.3NG213700, Pavir.3NG214300, Pavir.3NG214900, Pavir.3NG215400,
Pavir.3NG215600, Pavir.3NG215900, Pavir.3NG216100, Pavir.3NG216200, Pavir.3NG216600, Pavir.3NG217100, Pavir.3NG217400, Pavir.3NG217600, Pavir.3NG217800, Pavir.3NG218700, Pavir.3NG219400, Pavir.3NG219500, Pavir.3NG219600, Pavir.3NG221000, Pavir.3NG222000, Pavir.3NG222200, Pavir.3NG222800, Pavir.3NG222900, Pavir.3NG223900, Pavir.3NG224600, Pavir.3NG224700, Pavir.3NG224800, Pavir.3NG225200, Pavir.3NG225300, Pavir.3NG225500,
Pavir.3NG225900, Pavir.3NG226000, Pavir.3NG226500, Pavir.3NG226600, Pavir.3NG226800, Pavir.3NG228200, Pavir.3NG228300, Pavir.3NG228700, Pavir.3NG229700, Pavir.3NG229800, Pavir.3NG231200, Pavir.3NG231400, Pavir.3NG232100, Pavir.3NG233100, Pavir.3NG233300, Pavir.3NG234100, Pavir.3NG234700, Pavir.3NG235200, Pavir.3NG235300, Pavir.3NG235400, Pavir.3NG235600, Pavir.3NG235800, Pavir.3NG235900, Pavir.3NG237100, Pavir.3NG237200,
Pavir.3NG238200, Pavir.3NG238300, Pavir.3NG238900, Pavir.3NG239200, Pavir.3NG239400, Pavir.3NG239600, Pavir.3NG240300, Pavir.3NG240700, Pavir.3NG241200, Pavir.3NG241400, Pavir.3NG241500, Pavir.3NG241800, Pavir.3NG242000, Pavir.3NG242300, Pavir.3NG242600, Pavir.3NG243400, Pavir.3NG244100, Pavir.3NG244400, Pavir.3NG244500, Pavir.3NG246000, Pavir.3NG246300, Pavir.3NG246400, Pavir.3NG247200, Pavir.3NG247800, Pavir.3NG248100,
Pavir.3NG248400, Pavir.3NG248600, Pavir.3NG250700, Pavir.3NG251600, Pavir.3NG252500, Pavir.3NG252600, Pavir.3NG252700, Pavir.3NG253500, Pavir.3NG253700, Pavir.3NG253800, Pavir.3NG254000, Pavir.3NG254700, Pavir.3NG255100, Pavir.3NG255500, Pavir.3NG255700, Pavir.3NG256900, Pavir.3NG257900, Pavir.3NG258700, Pavir.3NG258800, Pavir.3NG258900, Pavir.3NG259000, Pavir.3NG259400, Pavir.3NG259700, Pavir.3NG260100, Pavir.3NG260900,
Pavir.3NG261700, Pavir.3NG261800, Pavir.3NG262000, Pavir.3NG263000, Pavir.3NG263100, Pavir.3NG263300, Pavir.3NG263500, Pavir.3NG263700, Pavir.3NG263800, Pavir.3NG263900, Pavir.3NG264000, Pavir.3NG264600, Pavir.3NG265000, Pavir.3NG266000, Pavir.3NG266100, Pavir.3NG267500, Pavir.3NG269100, Pavir.3NG269400, Pavir.3NG269600, Pavir.3NG270100, Pavir.3NG270200, Pavir.3NG270500, Pavir.3NG270800, Pavir.3NG271100, Pavir.3NG271200,
Pavir.3NG272500, Pavir.3NG272700, Pavir.3NG272800, Pavir.3NG273000, Pavir.3NG273200, Pavir.3NG273700, Pavir.3NG273900, Pavir.3NG275100, Pavir.3NG276100, Pavir.3NG276400, Pavir.3NG277000, Pavir.3NG277600, Pavir.3NG278000, Pavir.3NG278300, Pavir.3NG278800, Pavir.3NG278900, Pavir.3NG279600, Pavir.3NG279800, Pavir.3NG280700, Pavir.3NG280900, Pavir.3NG281200, Pavir.3NG282000, Pavir.3NG282300, Pavir.3NG282700, Pavir.3NG282800,
Pavir.3NG282900, Pavir.3NG283100, Pavir.3NG283400, Pavir.3NG283500, Pavir.3NG284300, Pavir.3NG284500, Pavir.3NG284600, Pavir.3NG285500, Pavir.3NG285600, Pavir.3NG285900, Pavir.3NG286500, Pavir.3NG286600, Pavir.3NG286700, Pavir.3NG287500, Pavir.3NG287600, Pavir.3NG287700, Pavir.3NG288300, Pavir.3NG288600, Pavir.3NG288700, Pavir.3NG289100, Pavir.3NG289200, Pavir.3NG289400, Pavir.3NG290200, Pavir.3NG290300, Pavir.3NG290700,
Pavir.3NG291700, Pavir.3NG292300, Pavir.3NG293200, Pavir.3NG293400, Pavir.3NG293600, Pavir.3NG293800, Pavir.3NG293900, Pavir.3NG294000, Pavir.3NG294400, Pavir.3NG295900, Pavir.3NG296000, Pavir.3NG297100, Pavir.3NG297200, Pavir.3NG298500, Pavir.3NG299400, Pavir.3NG300300, Pavir.3NG300600, Pavir.3NG301600, Pavir.3NG302600, Pavir.3NG302800, Pavir.3NG303200, Pavir.3NG303400, Pavir.3NG304100, Pavir.3NG304700, Pavir.3NG305100,
Pavir.3NG305200, Pavir.3NG305300, Pavir.3NG305500, Pavir.3NG305700, Pavir.3NG305900, Pavir.3NG306000, Pavir.3NG306200, Pavir.3NG306600, Pavir.3NG307300, Pavir.3NG307600, Pavir.3NG308600, Pavir.3NG309400, Pavir.3NG309600, Pavir.3NG309900, Pavir.3NG310000, Pavir.3NG310200, Pavir.3NG310400, Pavir.3NG310500, Pavir.3NG311100, Pavir.3NG311200, Pavir.3NG311400, Pavir.3NG311800, Pavir.3NG312400, Pavir.3NG312700, Pavir.3NG312800,
Pavir.3NG313300, Pavir.3NG313600, Pavir.3NG314300, Pavir.3NG314400, Pavir.3NG314500, Pavir.3NG316400, Pavir.3NG316700, Pavir.3NG317000, Pavir.3NG318200, Pavir.3NG318800, Pavir.3NG319100, Pavir.3NG319300, Pavir.3NG319600, Pavir.3NG321200, Pavir.3NG321300, Pavir.3NG321700, Pavir.3NG321900, Pavir.3NG322300, Pavir.3NG324800, Pavir.3NG325200, Pavir.3NG325400, Pavir.3NG325800, Pavir.3NG326700, Pavir.3NG328400, Pavir.3NG328800,
Pavir.3NG328900, Pavir.4KG001100, Pavir.4KG001300, Pavir.4KG002200, Pavir.4KG002300, Pavir.4KG002800, Pavir.4KG002900, Pavir.4KG003000, Pavir.4KG004200, Pavir.4KG005300, Pavir.4KG005500, Pavir.4KG006600, Pavir.4KG007300, Pavir.4KG008100, Pavir.4KG009100, Pavir.4KG010100, Pavir.4KG010400, Pavir.4KG010800, Pavir.4KG011100, Pavir.4KG011200, Pavir.4KG011700, Pavir.4KG011900, Pavir.4KG012000, Pavir.4KG012400, Pavir.4KG013000,
Pavir.4KG013100, Pavir.4KG013600, Pavir.4KG014500, Pavir.4KG014600, Pavir.4KG016100, Pavir.4KG017000, Pavir.4KG017100, Pavir.4KG017600, Pavir.4KG017800, Pavir.4KG018000, Pavir.4KG019000, Pavir.4KG019400, Pavir.4KG019500, Pavir.4KG020100, Pavir.4KG020200, Pavir.4KG020700, Pavir.4KG020800, Pavir.4KG021000, Pavir.4KG021300, Pavir.4KG021500, Pavir.4KG021700, Pavir.4KG022400, Pavir.4KG022500, Pavir.4KG022600, Pavir.4KG022700,
Pavir.4KG022800, Pavir.4KG023600, Pavir.4KG024400, Pavir.4KG024800, Pavir.4KG025100, Pavir.4KG025500, Pavir.4KG025900, Pavir.4KG026800, Pavir.4KG027700, Pavir.4KG027800, Pavir.4KG028100, Pavir.4KG029600, Pavir.4KG029900, Pavir.4KG030200, Pavir.4KG030500, Pavir.4KG031200, Pavir.4KG031400, Pavir.4KG031700, Pavir.4KG031800, Pavir.4KG032600, Pavir.4KG032900, Pavir.4KG033700, Pavir.4KG034100, Pavir.4KG034200, Pavir.4KG034300,
Pavir.4KG034900, Pavir.4KG035300, Pavir.4KG035400, Pavir.4KG036900, Pavir.4KG037000, Pavir.4KG037400, Pavir.4KG037800, Pavir.4KG038700, Pavir.4KG039500, Pavir.4KG040600, Pavir.4KG040700, Pavir.4KG040900, Pavir.4KG041300, Pavir.4KG041900, Pavir.4KG042500, Pavir.4KG043100, Pavir.4KG043300, Pavir.4KG044000, Pavir.4KG044200, Pavir.4KG044400, Pavir.4KG044700, Pavir.4KG044800, Pavir.4KG045400, Pavir.4KG046000, Pavir.4KG046200,
Pavir.4KG046300, Pavir.4KG046600, Pavir.4KG047000, Pavir.4KG047600, Pavir.4KG047900, Pavir.4KG048800, Pavir.4KG048900, Pavir.4KG050200, Pavir.4KG050400, Pavir.4KG051300, Pavir.4KG051700, Pavir.4KG051800, Pavir.4KG052000, Pavir.4KG052400, Pavir.4KG052600, Pavir.4KG053000, Pavir.4KG053200, Pavir.4KG053400, Pavir.4KG053900, Pavir.4KG054200, Pavir.4KG055600, Pavir.4KG056000, Pavir.4KG056300, Pavir.4KG056800, Pavir.4KG057000,
Pavir.4KG057300, Pavir.4KG057400, Pavir.4KG058200, Pavir.4KG059000, Pavir.4KG059900, Pavir.4KG061100, Pavir.4KG061400, Pavir.4KG062100, Pavir.4KG062400, Pavir.4KG062600, Pavir.4KG063100, Pavir.4KG063700, Pavir.4KG063800, Pavir.4KG064000, Pavir.4KG064800, Pavir.4KG064900, Pavir.4KG065900, Pavir.4KG066400, Pavir.4KG067200, Pavir.4KG067300, Pavir.4KG067600, Pavir.4KG067800, Pavir.4KG067900, Pavir.4KG068100, Pavir.4KG068200,
Pavir.4KG068900, Pavir.4KG070600, Pavir.4KG070900, Pavir.4KG071100, Pavir.4KG071200, Pavir.4KG071300, Pavir.4KG071800, Pavir.4KG071900, Pavir.4KG072000, Pavir.4KG072100, Pavir.4KG074200, Pavir.4KG075100, Pavir.4KG076900, Pavir.4KG077100, Pavir.4KG077500, Pavir.4KG077600, Pavir.4KG077700, Pavir.4KG077900, Pavir.4KG078000, Pavir.4KG078300, Pavir.4KG078600, Pavir.4KG079200, Pavir.4KG079300, Pavir.4KG079500, Pavir.4KG080100,
Pavir.4KG080200, Pavir.4KG080300, Pavir.4KG081400, Pavir.4KG081500, Pavir.4KG083200, Pavir.4KG083300, Pavir.4KG083400, Pavir.4KG083800, Pavir.4KG084300, Pavir.4KG084400, Pavir.4KG084500, Pavir.4KG084900, Pavir.4KG085100, Pavir.4KG085200, Pavir.4KG085800, Pavir.4KG085900, Pavir.4KG086400, Pavir.4KG087600, Pavir.4KG089300, Pavir.4KG089900, Pavir.4KG090000, Pavir.4KG090200, Pavir.4KG091100, Pavir.4KG091200, Pavir.4KG091300,
Pavir.4KG091400, Pavir.4KG092100, Pavir.4KG092200, Pavir.4KG092300, Pavir.4KG092900, Pavir.4KG093100, Pavir.4KG093200, Pavir.4KG093300, Pavir.4KG093400, Pavir.4KG093600, Pavir.4KG093900, Pavir.4KG094200, Pavir.4KG094300, Pavir.4KG094400, Pavir.4KG094700, Pavir.4KG094800, Pavir.4KG095100, Pavir.4KG096500, Pavir.4KG097000, Pavir.4KG097100, Pavir.4KG097200, Pavir.4KG097500, Pavir.4KG097600, Pavir.4KG097700, Pavir.4KG098400,
Pavir.4KG098500, Pavir.4KG098600, Pavir.4KG099000, Pavir.4KG099500, Pavir.4KG100400, Pavir.4KG100800, Pavir.4KG101200, Pavir.4KG102100, Pavir.4KG102200, Pavir.4KG103100, Pavir.4KG104900, Pavir.4KG105600, Pavir.4KG106100, Pavir.4KG107200, Pavir.4KG107400, Pavir.4KG107600, Pavir.4KG108000, Pavir.4KG108300, Pavir.4KG108800, Pavir.4KG109800, Pavir.4KG109900, Pavir.4KG110900, Pavir.4KG111000, Pavir.4KG111400, Pavir.4KG112200,
Pavir.4KG112400, Pavir.4KG113000, Pavir.4KG113600, Pavir.4KG115100, Pavir.4KG115200, Pavir.4KG115300, Pavir.4KG116000, Pavir.4KG117600, Pavir.4KG117800, Pavir.4KG118200, Pavir.4KG118400, Pavir.4KG118500, Pavir.4KG118800, Pavir.4KG119000, Pavir.4KG119100, Pavir.4KG119200, Pavir.4KG120700, Pavir.4KG120800, Pavir.4KG122200, Pavir.4KG122300, Pavir.4KG123100, Pavir.4KG123400, Pavir.4KG124500, Pavir.4KG124800, Pavir.4KG124900,
Pavir.4KG125300, Pavir.4KG125500, Pavir.4KG125800, Pavir.4KG128800, Pavir.4KG129800, Pavir.4KG129900, Pavir.4KG130200, Pavir.4KG131200, Pavir.4KG133700, Pavir.4KG133800, Pavir.4KG134100, Pavir.4KG134800, Pavir.4KG135400, Pavir.4KG136100, Pavir.4KG136600, Pavir.4KG137100, Pavir.4KG138100, Pavir.4KG138200, Pavir.4KG138900, Pavir.4KG139900, Pavir.4KG140000, Pavir.4KG140400, Pavir.4KG141000, Pavir.4KG141400, Pavir.4KG143200,
Pavir.4KG144100, Pavir.4KG144900, Pavir.4KG145600, Pavir.4KG146700, Pavir.4KG147400, Pavir.4KG147500, Pavir.4KG148400, Pavir.4KG150300, Pavir.4KG150900, Pavir.4KG151900, Pavir.4KG152400, Pavir.4KG152600, Pavir.4KG152800, Pavir.4KG153400, Pavir.4KG153800, Pavir.4KG154100, Pavir.4KG154800, Pavir.4KG155500, Pavir.4KG155700, Pavir.4KG155800, Pavir.4KG156000, Pavir.4KG156800, Pavir.4KG157200, Pavir.4KG157900, Pavir.4KG158900,
Pavir.4KG159100, Pavir.4KG159800, Pavir.4KG160200, Pavir.4KG161100, Pavir.4KG161600, Pavir.4KG162000, Pavir.4KG162500, Pavir.4KG164300, Pavir.4KG164500, Pavir.4KG165100, Pavir.4KG165200, Pavir.4KG165400, Pavir.4KG166600, Pavir.4KG167100, Pavir.4KG167800, Pavir.4KG167900, Pavir.4KG168300, Pavir.4KG168800, Pavir.4KG171300, Pavir.4KG171400, Pavir.4KG171600, Pavir.4KG171900, Pavir.4KG172000, Pavir.4KG172100, Pavir.4KG172200,
Pavir.4KG172400, Pavir.4KG172500, Pavir.4KG172600, Pavir.4KG173000, Pavir.4KG173400, Pavir.4KG173700, Pavir.4KG174100, Pavir.4KG174900, Pavir.4KG175400, Pavir.4KG175700, Pavir.4KG175800, Pavir.4KG175900, Pavir.4KG177300, Pavir.4KG177600, Pavir.4KG177700, Pavir.4KG178000, Pavir.4KG178100, Pavir.4KG178200, Pavir.4KG179000, Pavir.4KG179200, Pavir.4KG179300, Pavir.4KG179800, Pavir.4KG180100, Pavir.4KG180700, Pavir.4KG181000,
Pavir.4KG181300, Pavir.4KG181500, Pavir.4KG182100, Pavir.4KG182200, Pavir.4KG182300, Pavir.4KG182700, Pavir.4KG183800, Pavir.4KG184100, Pavir.4KG184200, Pavir.4KG184900, Pavir.4KG185700, Pavir.4KG185800, Pavir.4KG186800, Pavir.4KG187100, Pavir.4KG187200, Pavir.4KG188800, Pavir.4KG188900, Pavir.4KG189200, Pavir.4KG189600, Pavir.4KG189900, Pavir.4KG190200, Pavir.4KG191400, Pavir.4KG192400, Pavir.4KG192500, Pavir.4KG192600,
Pavir.4KG192700, Pavir.4KG193200, Pavir.4KG193600, Pavir.4KG194500, Pavir.4KG194700, Pavir.4KG194900, Pavir.4KG195400, Pavir.4KG195500, Pavir.4KG195600, Pavir.4KG195900, Pavir.4KG196000, Pavir.4KG196300, Pavir.4KG196900, Pavir.4KG197000, Pavir.4KG198200, Pavir.4KG198300, Pavir.4KG198400, Pavir.4KG198500, Pavir.4KG198600, Pavir.4KG199400, Pavir.4KG199500, Pavir.4KG200500, Pavir.4KG201700, Pavir.4KG202700, Pavir.4KG203300,
Pavir.4KG203400, Pavir.4KG203700, Pavir.4KG204300, Pavir.4KG204400, Pavir.4KG204700, Pavir.4KG205600, Pavir.4KG205900, Pavir.4KG206800, Pavir.4KG207000, Pavir.4KG207600, Pavir.4KG208300, Pavir.4KG208700, Pavir.4KG208900, Pavir.4KG212500, Pavir.4KG213700, Pavir.4KG213800, Pavir.4KG214100, Pavir.4KG214300, Pavir.4KG214600, Pavir.4KG214800, Pavir.4KG215500, Pavir.4KG215900, Pavir.4KG216300, Pavir.4KG216500, Pavir.4KG217100,
Pavir.4KG217200, Pavir.4KG218000, Pavir.4KG218100, Pavir.4KG218200, Pavir.4KG218300, Pavir.4KG218800, Pavir.4KG220100, Pavir.4KG220600, Pavir.4KG220700, Pavir.4KG221300, Pavir.4KG221400, Pavir.4KG221600, Pavir.4KG222200, Pavir.4KG222500, Pavir.4KG222600, Pavir.4KG222700, Pavir.4KG222900, Pavir.4KG223700, Pavir.4KG224000, Pavir.4KG224700, Pavir.4KG224800, Pavir.4KG225500, Pavir.4KG225700, Pavir.4KG226200, Pavir.4KG226300,
Pavir.4KG227400, Pavir.4KG227800, Pavir.4KG228500, Pavir.4KG231500, Pavir.4KG231800, Pavir.4KG232100, Pavir.4KG232800, Pavir.4KG234200, Pavir.4KG234600, Pavir.4KG235000, Pavir.4KG235100, Pavir.4KG235700, Pavir.4KG237400, Pavir.4KG238100, Pavir.4KG238400, Pavir.4KG239300, Pavir.4KG239500, Pavir.4KG240600, Pavir.4KG241100, Pavir.4KG241900, Pavir.4KG242700, Pavir.4KG244600, Pavir.4KG245000, Pavir.4KG245300, Pavir.4KG245900,
Pavir.4KG246400, Pavir.4KG247200, Pavir.4KG247500, Pavir.4KG247600, Pavir.4KG247900, Pavir.4KG248100, Pavir.4KG248200, Pavir.4KG248300, Pavir.4KG248600, Pavir.4KG249000, Pavir.4KG253000, Pavir.4KG253100, Pavir.4KG253200, Pavir.4KG253300, Pavir.4KG253500, Pavir.4KG254000, Pavir.4KG254300, Pavir.4KG254800, Pavir.4KG254900, Pavir.4KG255000, Pavir.4KG256300, Pavir.4KG257900, Pavir.4KG258000, Pavir.4KG259200, Pavir.4KG260500,
Pavir.4KG261000, Pavir.4KG262900, Pavir.4KG263000, Pavir.4KG263100, Pavir.4KG263300, Pavir.4KG263600, Pavir.4KG264000, Pavir.4KG264200, Pavir.4KG265200, Pavir.4KG265400, Pavir.4KG266100, Pavir.4KG266200, Pavir.4KG267700, Pavir.4KG267800, Pavir.4KG268100, Pavir.4KG269400, Pavir.4KG269800, Pavir.4KG270000, Pavir.4KG270600, Pavir.4KG271000, Pavir.4KG271800, Pavir.4KG272000, Pavir.4KG273300, Pavir.4KG273400, Pavir.4KG274200,
Pavir.4KG274600, Pavir.4KG274900, Pavir.4KG275200, Pavir.4KG275300, Pavir.4KG276300, Pavir.4KG277200, Pavir.4KG277500, Pavir.4KG277600, Pavir.4KG278100, Pavir.4KG279000, Pavir.4KG279200, Pavir.4KG279500, Pavir.4KG279600, Pavir.4KG279700, Pavir.4KG280000, Pavir.4KG280400, Pavir.4KG281700, Pavir.4KG282100, Pavir.4KG282400, Pavir.4KG283900, Pavir.4KG285100, Pavir.4KG285300, Pavir.4KG286300, Pavir.4KG286500, Pavir.4KG286700,
Pavir.4KG287700, Pavir.4KG291000, Pavir.4KG293200, Pavir.4KG294100, Pavir.4KG294700, Pavir.4KG294800, Pavir.4KG295600, Pavir.4KG298100, Pavir.4KG299300, Pavir.4KG299500, Pavir.4KG300200, Pavir.4KG300300, Pavir.4KG301100, Pavir.4KG301800, Pavir.4KG302100, Pavir.4KG302700, Pavir.4KG303300, Pavir.4KG303400, Pavir.4KG304800, Pavir.4KG304900, Pavir.4KG305000, Pavir.4KG305200, Pavir.4KG305400, Pavir.4KG305600, Pavir.4KG306000,
Pavir.4KG306500, Pavir.4KG306700, Pavir.4KG307000, Pavir.4KG307900, Pavir.4KG308300, Pavir.4KG308700, Pavir.4KG308900, Pavir.4KG309400, Pavir.4KG309500, Pavir.4KG309600, Pavir.4KG309700, Pavir.4KG310200, Pavir.4KG311000, Pavir.4KG311200, Pavir.4KG311600, Pavir.4KG311700, Pavir.4KG312000, Pavir.4KG312200, Pavir.4KG312300, Pavir.4KG313100, Pavir.4KG313200, Pavir.4KG314300, Pavir.4KG314400, Pavir.4KG314500, Pavir.4KG315000,
Pavir.4KG315900, Pavir.4KG316400, Pavir.4KG316600, Pavir.4KG317100, Pavir.4KG317500, Pavir.4KG317600, Pavir.4KG317800, Pavir.4KG318600, Pavir.4KG319000, Pavir.4KG319300, Pavir.4KG319800, Pavir.4KG320000, Pavir.4KG320600, Pavir.4KG321400, Pavir.4KG324300, Pavir.4KG324400, Pavir.4KG325000, Pavir.4KG325800, Pavir.4KG325900, Pavir.4KG326300, Pavir.4KG326700, Pavir.4KG327000, Pavir.4KG327300, Pavir.4KG327600, Pavir.4KG327800,
Pavir.4KG328500, Pavir.4KG329100, Pavir.4KG329200, Pavir.4KG329400, Pavir.4KG329500, Pavir.4KG329700, Pavir.4KG329800, Pavir.4KG330000, Pavir.4KG330300, Pavir.4KG330600, Pavir.4KG330800, Pavir.4KG331000, Pavir.4KG331500, Pavir.4KG331700, Pavir.4KG332700, Pavir.4KG333300, Pavir.4KG333900, Pavir.4KG334800, Pavir.4KG335100, Pavir.4KG335300, Pavir.4KG335500, Pavir.4KG335700, Pavir.4KG335900, Pavir.4KG336000, Pavir.4KG337400,
Pavir.4KG338200, Pavir.4KG338300, Pavir.4KG338400, Pavir.4KG338800, Pavir.4KG339600, Pavir.4KG340100, Pavir.4KG340500, Pavir.4KG340900, Pavir.4KG341400, Pavir.4KG341600, Pavir.4KG341700, Pavir.4KG342200, Pavir.4KG342400, Pavir.4KG342600, Pavir.4KG343200, Pavir.4KG343400, Pavir.4KG343500, Pavir.4KG343600, Pavir.4KG344100, Pavir.4KG344200, Pavir.4KG344500, Pavir.4KG344600, Pavir.4KG344800, Pavir.4KG344900, Pavir.4KG345600,
Pavir.4KG347100, Pavir.4KG347200, Pavir.4KG347700, Pavir.4KG348100, Pavir.4KG348400, Pavir.4KG348800, Pavir.4KG349000, Pavir.4KG349100, Pavir.4KG349600, Pavir.4KG349700, Pavir.4KG349800, Pavir.4KG351500, Pavir.4KG351600, Pavir.4KG352600, Pavir.4KG352700, Pavir.4KG353200, Pavir.4KG355200, Pavir.4KG355400, Pavir.4KG355500, Pavir.4KG356100, Pavir.4KG356400, Pavir.4KG356800, Pavir.4KG357300, Pavir.4KG357400, Pavir.4KG357600,
Pavir.4KG357700, Pavir.4KG357900, Pavir.4KG358100, Pavir.4KG358200, Pavir.4KG358600, Pavir.4KG358800, Pavir.4KG359400, Pavir.4KG360000, Pavir.4KG360300, Pavir.4KG360400, Pavir.4KG361500, Pavir.4KG361900, Pavir.4KG362100, Pavir.4KG362300, Pavir.4KG362700, Pavir.4KG363000, Pavir.4KG363400, Pavir.4KG364000, Pavir.4KG364200, Pavir.4KG364600, Pavir.4KG365000, Pavir.4KG365100, Pavir.4KG365300, Pavir.4KG365400, Pavir.4KG365600,
Pavir.4KG366100, Pavir.4KG366700, Pavir.4KG366900, Pavir.4KG367200, Pavir.4KG367600, Pavir.4KG368500, Pavir.4KG368900, Pavir.4KG369500, Pavir.4KG369900, Pavir.4KG370200, Pavir.4KG370300, Pavir.4KG370500, Pavir.4KG370700, Pavir.4KG371000, Pavir.4KG371700, Pavir.4KG372200, Pavir.4KG372300, Pavir.4KG372900, Pavir.4KG373600, Pavir.4KG374700, Pavir.4KG375100, Pavir.4KG375200, Pavir.4KG375500, Pavir.4KG375700, Pavir.4KG375800,
Pavir.4KG377000, Pavir.4KG379100, Pavir.4KG379200, Pavir.4KG379500, Pavir.4KG380200, Pavir.4KG381300, Pavir.4KG382300, Pavir.4KG382500, Pavir.4KG383200, Pavir.4KG383300, Pavir.4KG383700, Pavir.4KG384000, Pavir.4KG384200, Pavir.4KG384600, Pavir.4KG385000, Pavir.4KG385400, Pavir.4KG385600, Pavir.4KG385700, Pavir.4KG386200, Pavir.4KG386300, Pavir.4KG386800, Pavir.4KG386900, Pavir.4KG387400, Pavir.4KG387500, Pavir.4KG387700,
Pavir.4KG388000, Pavir.4KG389400, Pavir.4KG389500, Pavir.4KG389700, Pavir.4KG390200, Pavir.4KG390800, Pavir.4KG390900, Pavir.4KG391000, Pavir.4KG392100, Pavir.4KG392200, Pavir.4KG392400, Pavir.4KG393000, Pavir.4KG393400, Pavir.4KG394200, Pavir.4KG394800, Pavir.4KG395000, Pavir.4KG395900, Pavir.4KG396000, Pavir.4KG396300, Pavir.4KG396800, Pavir.4KG397000, Pavir.4KG397100, Pavir.4KG397700, Pavir.4KG397800, Pavir.4KG398500,
Pavir.4KG398900, Pavir.4KG399500, Pavir.4KG400800, Pavir.4KG401900, Pavir.4KG402100, Pavir.4KG402700, Pavir.4KG402800, Pavir.4KG404500, Pavir.4KG404600, Pavir.4KG404700, Pavir.4KG405300, Pavir.4KG405400, Pavir.4KG405900, Pavir.4KG407100, Pavir.4KG407300, Pavir.4KG407500, Pavir.4KG407700, Pavir.4KG407800, Pavir.4KG408000, Pavir.4KG409000, Pavir.4KG409200, Pavir.4KG409400, Pavir.4KG409800, Pavir.4KG410300, Pavir.4KG411000,
Pavir.4KG411800, Pavir.4NG001600, Pavir.4NG002200, Pavir.4NG002500, Pavir.4NG003500, Pavir.4NG003600, Pavir.4NG004200, Pavir.4NG005100, Pavir.4NG005200, Pavir.4NG005600, Pavir.4NG005900, Pavir.4NG006100, Pavir.4NG006200, Pavir.4NG006900, Pavir.4NG007300, Pavir.4NG007800, Pavir.4NG009000, Pavir.4NG009500, Pavir.4NG009700, Pavir.4NG009900, Pavir.4NG012200, Pavir.4NG013100, Pavir.4NG013700, Pavir.4NG013800, Pavir.4NG014100,
Pavir.4NG014600, Pavir.4NG016200, Pavir.4NG016700, Pavir.4NG017000, Pavir.4NG018000, Pavir.4NG019000, Pavir.4NG019600, Pavir.4NG020300, Pavir.4NG020400, Pavir.4NG020800, Pavir.4NG020900, Pavir.4NG021400, Pavir.4NG022700, Pavir.4NG022900, Pavir.4NG023300, Pavir.4NG023400, Pavir.4NG023700, Pavir.4NG024600, Pavir.4NG025600, Pavir.4NG026000, Pavir.4NG026200, Pavir.4NG026800, Pavir.4NG027700, Pavir.4NG028900, Pavir.4NG029100,
Pavir.4NG029300, Pavir.4NG030400, Pavir.4NG030500, Pavir.4NG030600, Pavir.4NG031000, Pavir.4NG031600, Pavir.4NG031900, Pavir.4NG033100, Pavir.4NG034100, Pavir.4NG034600, Pavir.4NG034800, Pavir.4NG035300, Pavir.4NG035900, Pavir.4NG036100, Pavir.4NG036800, Pavir.4NG036900, Pavir.4NG037000, Pavir.4NG037200, Pavir.4NG037300, Pavir.4NG037500, Pavir.4NG037600, Pavir.4NG037700, Pavir.4NG037800, Pavir.4NG038300, Pavir.4NG038400,
Pavir.4NG038500, Pavir.4NG038600, Pavir.4NG038800, Pavir.4NG039200, Pavir.4NG040300, Pavir.4NG040500, Pavir.4NG041200, Pavir.4NG041400, Pavir.4NG041600, Pavir.4NG041700, Pavir.4NG041800, Pavir.4NG042300, Pavir.4NG042400, Pavir.4NG042600, Pavir.4NG043000, Pavir.4NG043500, Pavir.4NG043700, Pavir.4NG043800, Pavir.4NG044200, Pavir.4NG044700, Pavir.4NG045300, Pavir.4NG045400, Pavir.4NG045500, Pavir.4NG046700, Pavir.4NG047200,
Pavir.4NG047300, Pavir.4NG047800, Pavir.4NG048000, Pavir.4NG049300, Pavir.4NG049400, Pavir.4NG051100, Pavir.4NG051800, Pavir.4NG051900, Pavir.4NG052900, Pavir.4NG053000, Pavir.4NG053600, Pavir.4NG053700, Pavir.4NG054800, Pavir.4NG055100, Pavir.4NG055400, Pavir.4NG056500, Pavir.4NG056600, Pavir.4NG057100, Pavir.4NG057400, Pavir.4NG057500, Pavir.4NG057600, Pavir.4NG057700, Pavir.4NG058700, Pavir.4NG058800, Pavir.4NG058900,
Pavir.4NG059000, Pavir.4NG059100, Pavir.4NG059300, Pavir.4NG059700, Pavir.4NG060000, Pavir.4NG060900, Pavir.4NG062000, Pavir.4NG062100, Pavir.4NG062200, Pavir.4NG062600, Pavir.4NG062900, Pavir.4NG063400, Pavir.4NG063600, Pavir.4NG064000, Pavir.4NG064200, Pavir.4NG065500, Pavir.4NG066200, Pavir.4NG066700, Pavir.4NG066900, Pavir.4NG067000, Pavir.4NG067300, Pavir.4NG068100, Pavir.4NG068200, Pavir.4NG068400, Pavir.4NG068700,
Pavir.4NG068800, Pavir.4NG069600, Pavir.4NG069700, Pavir.4NG069900, Pavir.4NG070100, Pavir.4NG070800, Pavir.4NG072700, Pavir.4NG073200, Pavir.4NG073300, Pavir.4NG073900, Pavir.4NG074400, Pavir.4NG075500, Pavir.4NG076600, Pavir.4NG076800, Pavir.4NG076900, Pavir.4NG077000, Pavir.4NG077600, Pavir.4NG077800, Pavir.4NG077900, Pavir.4NG078000, Pavir.4NG078200, Pavir.4NG078300, Pavir.4NG078600, Pavir.4NG078800, Pavir.4NG078900,
Pavir.4NG079000, Pavir.4NG079100, Pavir.4NG079200, Pavir.4NG079300, Pavir.4NG079500, Pavir.4NG079700, Pavir.4NG080200, Pavir.4NG081000, Pavir.4NG081600, Pavir.4NG081700, Pavir.4NG083200, Pavir.4NG083300, Pavir.4NG084300, Pavir.4NG084800, Pavir.4NG086000, Pavir.4NG086200, Pavir.4NG086300, Pavir.4NG087100, Pavir.4NG087400, Pavir.4NG087600, Pavir.4NG087900, Pavir.4NG088900, Pavir.4NG089100, Pavir.4NG090100, Pavir.4NG090400,
Pavir.4NG090600, Pavir.4NG092900, Pavir.4NG093300, Pavir.4NG093400, Pavir.4NG094000, Pavir.4NG094400, Pavir.4NG094700, Pavir.4NG098600, Pavir.4NG098700, Pavir.4NG099200, Pavir.4NG099900, Pavir.4NG100400, Pavir.4NG103300, Pavir.4NG103500, Pavir.4NG104300, Pavir.4NG104500, Pavir.4NG106200, Pavir.4NG107200, Pavir.4NG107800, Pavir.4NG108100, Pavir.4NG108600, Pavir.4NG108800, Pavir.4NG109400, Pavir.4NG109600, Pavir.4NG110100

Regulon: Pavir.9KG336200 targets
